# L-Lactaldehyde Degradation (Aerobic) (SMP0359995)

Organism: Campylobacter upsaliensis JV21
Category: Metabolite Pathway / Metabolic
Propagated by homology from SMP0002085

## Description
(S)-lactaldehyde is derived from degradation of L-fucose and rhamnose. (S)-lactaldehyde is converted to lactic acid by lactaldehyde dehydrogenase with NAD as cofactor. L-lactate dehydrogenase dehydrogenates lactic acid to pyruvic acid for the pathway of glycolysis and pyruvate dehydrogenase.

## Compounds and other labels in the diagram
(S)-lactaldehyde; Hydrogen Ion;  L-Glutamate; L-Lactic acid; NAD; NADH; oxidized electron acceptor; Pyruvic acid; reduced electron acceptor; Rhamnose; Water